LPS core biosynthesis in Frateuria aurantia DSM 6220

Class: Bacterial outer membrane biogenesis. Proteins placed by automatic annotation (unreviewed entries).

Member: lipid IVA 3-deoxy-D-manno-octulosonic acid transferase (EC 2.4.99.12). Genes: Fraau_0489 (H8L4E3)
  lipid IVA (E. coli) + CMP-3-deoxy-beta-D-manno-octulosonate = alpha-Kdo-(2->6)-lipid IVA (E. coli) + CMP + H(+) [RHEA:28066]
Member: 3-deoxy-D-manno-octulosonic acid kinase (EC 2.7.1.166). Genes: kdkA (Fraau_1379, H8L5L0)
  an alpha-Kdo-(2->6)-lipid IVA + ATP = a 4-O-phospho-alpha-Kdo-(2->6)-lipid IVA + ADP + H(+) [RHEA:74271]
